L-arginine biosynthesis in Microsporum canis CBS 113480

Class: Amino-acid biosynthesis. Proteins placed by automatic annotation (unreviewed entries).

Sub-pathway: L-arginine from L-ornithine and carbamoyl phosphate
Step 3 of 3: argininosuccinate lyase (EC 4.3.2.1). Genes: MCYG_02166 (C5FJ17)
  2-(N(omega)-L-arginino)succinate = fumarate + L-arginine [RHEA:24020]

Sub-pathway: N(2)-acetyl-L-ornithine from L-glutamate
Step 1 of 4: amino-acid N-acetyltransferase (EC 2.3.1.1). Genes: MCYG_02251 (C5FFI5)
  L-glutamate + acetyl-CoA = N-acetyl-L-glutamate + CoA + H(+) [RHEA:24292]

Not placed at a step:
Other members. Genes: MCYG_00321 (C5FCI9), MCYG_03070 (C5FKM9), MCYG_04393 (C5FNG0)
